Organism: Sulfurisoma sediminicola. Proteins placed by automatic annotation (unreviewed entries).

Sub-pathway: CoA from (R)-pantothenate
Step 1 of 5: pantothenate kinase (EC 2.7.1.33). Genes: coaX (DFR35_0466, A0A497XJ22)
  (R)-pantothenate + ATP = (R)-4'-phosphopantothenate + ADP + H(+) [RHEA:16373]
Step 3 of 5: phosphopantothenoylcysteine decarboxylase (EC 4.1.1.36); phosphopantothenate--cysteine ligase (CTP) (EC 6.3.2.5). Genes: coaBC (DFR35_0035, A0A497XMB3)
  N-[(R)-4-phosphopantothenoyl]-L-cysteine + H(+) = (R)-4'-phosphopantetheine + CO2 [RHEA:16793]
  (R)-4'-phosphopantothenate + L-cysteine + CTP = N-[(R)-4-phosphopantothenoyl]-L-cysteine + CMP + diphosphate + H(+) [RHEA:19397]
Step 4 of 5: pantetheine-phosphate adenylyltransferase (EC 2.7.7.3). Genes: coaD (DFR35_0510, A0A497XL11)
  (R)-4'-phosphopantetheine + ATP + H(+) = 3'-dephospho-CoA + diphosphate [RHEA:19801]
Step 5 of 5: dephospho-CoA kinase (EC 2.7.1.24). Genes: coaE (DFR35_0455, A0A497XJ01)
  3'-dephospho-CoA + ATP = ADP + CoA + H(+) [RHEA:18245]

Pathway: coenzyme A biosynthesis (cofactor biosynthesis) in Sulfurisoma sediminicola.
